Organism: Campylobacter novaezeelandiae. Proteins placed by automatic annotation (unreviewed entries).

Sub-pathway: AMP from IMP
Step 1 of 2: adenylosuccinate synthase (EC 6.3.4.4). Genes: purA (DU473_02410, A0A4Q9JUX5)
  IMP + L-aspartate + GTP = N(6)-(1,2-dicarboxyethyl)-AMP + GDP + phosphate + 2 H(+) [RHEA:15753]
Step 2 of 2: adenylosuccinate lyase (EC 4.3.2.2). Genes: DU473_02070 (A0A4Q9JVZ0)
  N(6)-(1,2-dicarboxyethyl)-AMP = fumarate + AMP [RHEA:16853]
  (2S)-2-[5-amino-1-(5-phospho-beta-D-ribosyl)imidazole-4-carboxamido]succinate = 5-amino-1-(5-phospho-beta-D-ribosyl)imidazole-4-carboxamide + fumarate [RHEA:23920]

Not placed at a step:
Other members. Genes: DU473_05345 (A0A4Q9JUL7)

Pathway: AMP biosynthesis via de novo pathway (purine metabolism) in Campylobacter novaezeelandiae.
